Lysine metabolism in Sphingobium czechense LL01
Subsystem of EMBL GEMs Sphingobium czechense LL01, a genome-scale metabolic model of Sphingobium czechense LL01. It holds 16 reactions and 8 genes.
The model file names no subsystems; reactions are grouped by the subsystem or pathway that their identifiers have in BiGG, VMH, KEGG or MetaCyc, so a group may be only a fragment of its pathway.

1. Lysine oxygenase (LYSMO), EC 1.13.12.2
   L-Lysine + O2 -> CO2 + H+ + H2O + 5-Aminopentanamide  (cytosol)
   Genes: WP_066604700.1

2. APENTAMAH, EC 3.5.1.30
   H2O + 5-Aminopentanamide -> 5-Aminopentanoate + Ammonia  (cytosol)
   Genes: WP_066605523.1

3. 5-aminopentanoate:2-oxoglutarate aminotransferase (APTNAT), EC 2.6.1.48
   2-Oxoglutarate + 5-Aminopentanoate <-> L-Glutamate + 5-Oxopentanoate  (cytosol)

4. 2 aminoadipate transaminase (AATA), EC 2.6.1.39
   L-Glutamate + 2 Oxoadipate <-> 2-Oxoglutarate + L 2 Aminoadipate  (cytosol)

5. Glutarate-semialdehyde:NAD+ oxidoreductase (OXPTNDH), EC 1.2.1.20
   H2O + NAD+ + 5-Oxopentanoate -> 2 H+ + NADH + Glutarate  (cytosol)
   Genes: WP_066603914.1 or WP_066605351.1

6. Glutaryl-CoA synthetase (GLCOAS), EC 6.2.1.6
   ATP + CoA + Glutarate -> ADP + Phosphate + Glutaryl-CoA  (cytosol)
   Genes: WP_066600303.1

7. Glutaryl-CoA dehydrogenase (citosol) (GLUTCOADHc), EC 1.3.99.7
   FAD + H+ + Glutaryl-CoA -> Crotonoyl-CoA + CO2 + FADH2  (cytosol)

8. Lysine racemase (LYSRC), EC 5.1.1.9
   L-Lysine <-> D-Lysine  (cytosol)

9. D Lysinepyruvate aminotransferase (DLYSPYRAT)
   Pyruvate + D-Lysine <-> D-Alanine + 6-Amino-2-oxohexanoate  (cytosol)

10. PPD2CSPp spontaneous cyclization reaction (AOXHEXCYCL)
   6-Amino-2-oxohexanoate <-> H2O + Delta1-Piperideine-2-carboxylate  (cytosol)

11. L PipecolateNADP 2 oxidoreductase (1PPDCRc), EC 1.5.1.21
   H+ + NADPH + Delta1-Piperideine-2-carboxylate -> NADP+ + L-Pipecolate  (cytosol)
   Genes: WP_066600854.1

12. L Pipecolateoxygen 1 6 oxidoreductase (LPCOXc), EC 1.5.3.7
   O2 + L-Pipecolate -> H+ + Hydrogen peroxide + 2,3,4,5-Tetrahydropyridine-2-carboxylate  (cytosol)

13. AAPSAS (AADSACYCL), EC 1.2.1.31, 1.4.1.18
   H+ + H2O + 2,3,4,5-Tetrahydropyridine-2-carboxylate <-> L 2 Aminoadipate 6 semialdehyde  (cytosol)

14. L-aminoadipate-semialdehyde dehydrogenase (NADH) (AASAD3), EC 1.2.1.31
   H2O + NAD+ + L 2 Aminoadipate 6 semialdehyde -> 2 H+ + NADH + L 2 Aminoadipate  (cytosol)

15. 2 Oxoadipatelipoamde 2 oxidoreductase decarboxylating and acceptor succinylating (OXOADLR), EC 1.2.4.2
   H+ + 2 Oxoadipate + Lipoamide -> CO2 + S-Glutaryldihydrolipoamide  (cytosol)
   Genes: WP_066600307.1

16. Glutaryl CoAdihydrolipoamide S succinyltransferase (GLCOASYNT), EC 2.3.1.61
   CoA + S-Glutaryldihydrolipoamide -> Dihydrolipoamide + Glutaryl-CoA  (cytosol)
   Genes: WP_066600305.1